Folate metabolism in Clostridium dakarense FF1
Subsystem of AGORA2 Clostridium dakarense FF1, a genome-scale metabolic model of Clostridium dakarense FF1, version 2.01. It holds 20 reactions and 16 genes.

reaction | equation | compartment | EC | gene rule | PMID
ADCS: 4-amino-4-deoxychorismate synthase | chorismate + L-glutamine -> 4-amino-4-deoxychorismate + L-glutamate | cytosol | 2.6.1.85 | BN899_RS10585 or BN899_RS10580 | -
ADCL: 4-aminobenzoate synthase | 4-amino-4-deoxychorismate -> 4-Aminobenzoate + H+ + Pyruvate | cytosol | 4.1.3.38 | BN899_RS10575 | -
DHPS: dihydropteroate synthase | 2-Amino-4-hydroxy-6-hydroxymethyl-7,8-dihydropteridine + 4-Aminobenzoate -> Dihydropteroate + H2O | cytosol | 2.5.1.15 | BN899_RS10560 | -
FOLD3: dihydropteroate synthase | 2-Amino-4-hydroxy-6-hydroxymethyl-7,8-dihydropteridine diphosphate + 4-Aminobenzoate -> Dihydropteroate + Diphosphate | cytosol | 2.5.1.15 | BN899_RS10560 | -
GLUFORT: Glutamate formiminotransferase (EC 2.1.2.5) @ Glutamate formyltransferase | 5-Formiminotetrahydrofolate + L-glutamate <-> N-Formimidoyl-L-glutamate + H+ + 5,6,7,8-Tetrahydrofolate | cytosol | 2.1.2.5 | BN899_RS12365 | -
DHFR: Dihydrofolate Reductase | 7,8-Dihydrofolate + H+ + NADPH <-> NADP+ + 5,6,7,8-Tetrahydrofolate | cytosol | 1.5.1.3 | BN899_RS09140 | -
FTHFL: Formate-Tetrahydrofolate Ligase | ATP + Formate + 5,6,7,8-Tetrahydrofolate -> 10-Formyltetrahydrofolate + ADP + phosphate | cytosol | 6.3.2.17 | BN899_RS14740 | -
MTHFC: Methenyltetrahydrofolate Cyclohydrolase | H2O + 5,10-Methenyltetrahydrofolate <-> 10-Formyltetrahydrofolate + H+ | cytosol | 3.5.4.9 | BN899_RS14740 or (BN899_RS14730 and BN899_RS14730) | -
AKP1: alkaline phosphatase (Dihydroneopterin) | 7,8-dihydroneopterin 3-triphosphate(4-) + 3 H2O -> Dihydroneopterin + 2 H+ + 3 phosphate | cytosol | 3.1.3.1 | BN899_RS05950 | -
DHNPA: dihydroneopterin aldolase | Dihydroneopterin -> 2-Amino-4-hydroxy-6-hydroxymethyl-7,8-dihydropteridine + glycolaldehyde | cytosol | 4.1.2.25 | BN899_RS10555 | -
HPPK: 2-amino-4-hydroxy-6-hydroxymethyldihydropteridine diphosphokinase | 2-Amino-4-hydroxy-6-hydroxymethyl-7,8-dihydropteridine + ATP -> 2-Amino-4-hydroxy-6-hydroxymethyl-7,8-dihydropteridine diphosphate + AMP + H+ | cytosol | 2.7.6.3 | BN899_RS10550 | -
DHFOR2: dihydrofolate reductase | 7,8-Dihydrofolate + NADP+ <-> Folate + NADPH | cytosol | 1.5.1.3 | BN899_RS09140 | -
FORTHFC: Formiminotetrahydrofolate Cyclodeaminase (Ec 4.3.1.4) | 5-Formiminotetrahydrofolate + 2 H+ <-> 5,10-Methenyltetrahydrofolate + Ammonium | cytosol | 3.2.1.18 | BN899_RS12355 or BN899_RS14735 | -
MTHFD: Methylenetetrahydrofolate Dehydrogenase (NADP) | 5,10-Methylenetetrahydrofolate + NADP+ <-> 5,10-Methenyltetrahydrofolate + NADPH | cytosol | 1.5.1.5 | BN899_RS14730 and BN899_RS14730 | -
FTHFCL: 5-Formethyltetrahydrofolate Cyclo-Ligase | 5-formyltetrahydrofolate(2-) + ATP -> ADP + 5,10-Methenyltetrahydrofolate + phosphate | cytosol | 6.3.3.2 | BN899_RS17060 | -
METFR: methylenetetrahydrofolate reductase NADPH2 | 5-Methyltetrahydrofolate + NADP+ <-> 2 H+ + 5,10-Methylenetetrahydrofolate + NADPH | cytosol | 1.5.1.20 | BN899_RS14720 | -
r0120: GTP 7, 8-8, 9-Dihydrolase | GTP + H2O -> Formamidopyrimidine nucleoside triphosphate | cytosol | 3.5.4.16 | BN899_RS10565 | -
r0775: Formamidopyrimidine Nucleoside Triphosphate 7, 8-8, 9-Dihydrolase | Formamidopyrimidine nucleoside triphosphate + H2O -> 2,5-Diaminopyrimidine nucleoside triphosphate + Formate + H+ | cytosol | 3.5.4.16 | BN899_RS10565 | -
r0777: GTP 7, 8-8, 9-Dihydrolase | 2,5-Diaminopyrimidine nucleoside triphosphate -> 2,5-Diamino-6-(5-triphosphoryl-3,4-trihydroxy-2-oxopentyl)- amino-4-oxopyrimidine | cytosol | 3.5.4.16 | BN899_RS10565 | -
r0708: 2-Amino-4-Hydroxy-6- (Erythro-1, 2, 3-Trihydroxypropyl) Dihydropteridine Triphosphate 7, 8-8, 9-Dihydrolase | 7,8-dihydroneopterin 3-triphosphate(4-) + H2O -> 2,5-Diamino-6-(5-triphosphoryl-3,4-trihydroxy-2-oxopentyl)- amino-4-oxopyrimidine | cytosol | 3.5.4.16 | BN899_RS10565 | -